# Alanine, aspartate and glutamate metabolism - Candidatus Nitrospira neomarina
KEGG pathway nneo00250
Organism: Candidatus Nitrospira neomarina (Prokaryotes > Bacteria > Nitrospirota > Nitrospira)
The steps and any description are KEGG's general ones. This genome's genes are matched to them by orthology.
Only part of this genome's gene assignments is listed here.
Class: Metabolism > Amino acid metabolism

Reactions:
- L-Glutamate <=> Ammonia + 2-Oxoglutarate. L-Glutamate + NAD+ + H2O <=> 2-Oxoglutarate + Ammonia + NADH + H+ (R00243, EC 1.4.1.3). Catalysed by glutamate dehydrogenase (NAD(P)+): PQG83_03870, PQG83_07870, PQG83_15295.
- L-Glutamate <=> Ammonia + 2-Oxoglutarate. L-Glutamate + NADP+ + H2O <=> 2-Oxoglutarate + Ammonia + NADPH + H+ (R00248, EC 1.4.1.13, 1.4.1.3). Catalysed by glutamate dehydrogenase (NAD(P)+): PQG83_03870, PQG83_07870, PQG83_15295; glutamate synthase (NADPH) large chain: gltB (PQG83_11415); glutamate synthase (NADPH) small chain: PQG83_11410.
- L-Glutamine + 2-Oxoglutarate => L-Glutamate. 2 L-Glutamate + NADP+ <=> L-Glutamine + 2-Oxoglutarate + NADPH + H+ (R00114, EC 1.4.1.13). Catalysed by glutamate synthase (NADPH) large chain: gltB; glutamate synthase (NADPH) small chain: PQG83_11410.
- L-Glutamate => L-Glutamine. ATP + L-Glutamate + Ammonia <=> ADP + Orthophosphate + L-Glutamine (R00253, EC 6.3.1.2). Catalysed by glutamine synthetase: glnA (PQG83_06470).
- L-Glutamine => Ammonia + L-Glutamate. L-Glutamine + H2O <=> L-Glutamate + Ammonia (R00256, EC 3.5.1.2, 6.3.5.5). Catalysed by glutaminase: PQG83_10000; carbamoyl-phosphate synthase large subunit: carB (PQG83_05625); carbamoyl-phosphate synthase small subunit: carA (PQG83_05640); phosphoribosylformylglycinamidine synthase subunit PurQ / glutaminase: purQ (PQG83_05500).
- L-Glutamine => Carbamoyl phosphate. 2 ATP + L-Glutamine + HCO3- + H2O <=> 2 ADP + Orthophosphate + L-Glutamate + Carbamoyl phosphate (R00575, EC 6.3.5.5). Catalysed by carbamoyl-phosphate synthase large subunit: carB; carbamoyl-phosphate synthase small subunit: carA.
- L-Glutamine => D-Glucosamine 6-phosphate. L-Glutamine + D-Fructose 6-phosphate <=> L-Glutamate + D-Glucosamine 6-phosphate (R00768, EC 2.6.1.16). Catalysed by glutamine---fructose-6-phosphate transaminase (isomerizing): glmS (PQG83_20375).
- L-Glutamine => 5-Phosphoribosylamine. 5-Phosphoribosylamine + Diphosphate + L-Glutamate <=> L-Glutamine + 5-Phospho-alpha-D-ribose 1-diphosphate + H2O (R01072, EC 2.4.2.14). Catalysed by amidophosphoribosyltransferase: purF (PQG83_05515).
- (S)-1-Pyrroline-5-carboxylate <=> L-Glutamate. (S)-1-Pyrroline-5-carboxylate + NAD+ + 2 H2O <=> L-Glutamate + NADH + H+ (R00707, EC 1.2.1.88). Catalysed by RHH-type transcriptional regulator, proline utilization regulon repressor / proline dehydrogenase / delta 1-pyrroline-5-carboxylate dehydrogenase: PQG83_08215.
- (S)-1-Pyrroline-5-carboxylate <=> L-Glutamate. (S)-1-Pyrroline-5-carboxylate + NADP+ + 2 H2O <=> L-Glutamate + NADPH + H+ (R00708, EC 1.2.1.88). Catalysed by RHH-type transcriptional regulator, proline utilization regulon repressor / proline dehydrogenase / delta 1-pyrroline-5-carboxylate dehydrogenase: PQG83_08215.
- Pyruvate => L-Alanine. L-Alanine + NAD+ + H2O <=> Pyruvate + Ammonia + NADH + H+ (R00396, EC 1.4.1.1). Catalysed by alanine dehydrogenase: ald (PQG83_06585).
- L-Aspartate <=> Oxaloacetate. L-Aspartate + 2-Oxoglutarate <=> Oxaloacetate + L-Glutamate (R00355, EC 2.6.1.1). Catalysed by aspartate aminotransferase: PQG83_06020.
- L-Aspartate => Oxaloacetate. L-Aspartate + H2O + Oxygen <=> Oxaloacetate + Ammonia + Hydrogen peroxide (R00357, EC 1.4.3.16). Catalysed by L-aspartate oxidase: nadB (PQG83_12955).
- L-Asparagine => L-Aspartate. L-Asparagine + H2O <=> L-Aspartate + Ammonia (R00485, EC 3.5.1.1). Catalysed by L-asparaginase / beta-aspartyl-peptidase: PQG83_13920.
- L-Aspartate <=> L-Asparagine. ATP + L-Aspartate + L-Glutamine + H2O <=> AMP + Diphosphate + L-Asparagine + L-Glutamate (R00578, EC 6.3.5.4). Catalysed by asparagine synthase (glutamine-hydrolysing): PQG83_01185, asnB (PQG83_09500), asnB (PQG83_09535), asnB (PQG83_09575), asnB (PQG83_10925), asnB (PQG83_10975), asnB (PQG83_11000), asnB (PQG83_15315).
- L-Aspartate => N6-(1,2-Dicarboxyethyl)-AMP. GTP + IMP + L-Aspartate <=> GDP + Orthophosphate + N6-(1,2-Dicarboxyethyl)-AMP (R01135, EC 6.3.4.4). Catalysed by adenylosuccinate synthase: PQG83_12525.
- N6-(1,2-Dicarboxyethyl)-AMP => Fumarate. N6-(1,2-Dicarboxyethyl)-AMP <=> Fumarate + AMP (R01083, EC 4.3.2.2). Catalysed by adenylosuccinate lyase: purB (PQG83_05485).
- L-Aspartate => N-Carbamoyl-L-aspartate. Carbamoyl phosphate + L-Aspartate <=> Orthophosphate + N-Carbamoyl-L-aspartate (R01397, EC 2.1.3.2). Catalysed by aspartate carbamoyltransferase catalytic subunit: PQG83_05655.
- L-Aspartate => N-(L-Arginino)succinate. ATP + L-Citrulline + L-Aspartate <=> AMP + Diphosphate + N-(L-Arginino)succinate (R01954, EC 6.3.4.5). Catalysed by argininosuccinate synthase: PQG83_15660.
- N-(L-Arginino)succinate => Fumarate. N-(L-Arginino)succinate <=> Fumarate + L-Arginine (R01086, EC 4.3.2.1). Catalysed by argininosuccinate lyase: argH (PQG83_14840).
